Col24a1
Organism: Rattus norvegicus (translated from human by orthology)
Evidence: text mining, prediction, high-throughput screens or automatic expansion of pathway diagrams; not curated as such by hand
Identifier: F1M748

Text-mined or predicted regulation:
- Jun (Transcription factor Jun) induces transcription of Col24a1 [ExTRI; PMID 16373341]
- Tal1 regulates transcription of Col24a1 [PAZAR, DoRothEA confidence D; PMID 21795385]
- Transcription factors without a cited paper, each regulates transcription of Col24a1: A0A8I5ZMQ8, Foxa1, Tfap2c [PAZAR, DoRothEA confidence D]; Hes1 [ReMap, DoRothEA confidence D]